Organism: Kocuria turfanensis. Proteins placed by automatic annotation (unreviewed entries).

Sub-pathway: XMP from IMP
Step 1 of 1: IMP dehydrogenase (EC 1.1.1.205). Genes: guaB (KTU01_00030, A0A512I854)
  IMP + NAD(+) + H2O = XMP + NADH + H(+) [RHEA:11708]

Pathway: XMP biosynthesis via de novo pathway (purine metabolism) in Kocuria turfanensis.
